MapMan bin: Cellular respiration > tricarboxylic acid cycle > succinate dehydrogenase complex > assembly
Species: Oryza sativa Japonica Group
Database: MapMan bin assignment (MapMan store resource 541)
Identifier: 2.3.6.2
Parent bin: Cellular respiration > tricarboxylic acid cycle > succinate dehydrogenase complex
Child terms with annotated genes: Cellular respiration > tricarboxylic acid cycle > succinate dehydrogenase complex > assembly > flavinylation factor (SDHAF2) (1); Cellular respiration > tricarboxylic acid cycle > succinate dehydrogenase complex > assembly > assembly factor (SDHAF4) (1)

Cellular respiration > tricarboxylic acid cycle > succinate dehydrogenase complex > assembly > flavinylation factor (SDHAF2) (1):
LOC4350629

Cellular respiration > tricarboxylic acid cycle > succinate dehydrogenase complex > assembly > assembly factor (SDHAF4) (1):
LOC4340186
